L-histidine degradation into L-glutamate in Erithacus rubecula

Class: Amino-acid degradation. Proteins placed by automatic annotation (unreviewed entries).

Sub-pathway: N-formimidoyl-L-glutamate from L-histidine
Step 3 of 3: imidazolonepropionase (EC 3.5.2.7). Genes: Amdhd1 (ERIRUB_R10953, A0A7K7G8Q2)
  4-imidazolone-5-propanoate + H2O = N-formimidoyl-L-glutamate [RHEA:23660]

Not placed at a step:
Other members. Genes: Ftcd (ERIRUB_R03618, A0A7K7G7T3)
